Organism: Ananas comosus
Source: MapMan bin assignment (PLAZA 5.0)

Genes assigned to this bin (4):
- Aco000204
- Aco030196
- Aco031613
- LOC109714018 (histone H1-like)

MapMan bin: Chromatin organisation > chromatin structure > DNA bridging > linker histone (H1)
Identifier: 12.1.2.1
Parent bin: Chromatin organisation > chromatin structure > DNA bridging
